One subsystem of Gut microbiome atlas model msp_1367, a genome-scale metabolic model of unclassified Anaeroplasmataceae (metagenomic species pangenome msp_1367): 3 reactions.
The model file names no subsystems; reactions are grouped by the subsystem or pathway that their identifiers have in BiGG, VMH, KEGG or MetaCyc, so a group may be only a fragment of its pathway.

1. acetaldehyde:NAD+ oxidoreductase (CoA-acetylating), EC 1.2.1.10
   NAD + CoA + Acetaldehyde -> NADH + Acetyl-CoA + H+  (cytosol)

2. S-Adenosyl-L-methionine:caffeoyl-CoA 3-O-methyltransferase, EC 2.1.1.104
   S-Adenosyl-L-methionine + Caffeoyl-CoA -> S-Adenosyl-homocysteine + H+ + Feruloyl-CoA  (cytosol)

3. Phenylpropanoate:NAD+ delta2-oxidoreductase, EC 1.3.1.31
   NADH + H+ + (E)-Cinnamate -> NAD + Phenylpropanoate  (cytosol)

Subsystem: Phenylalanine metabolism